# Phenylalanine metabolism - Caproicibacterium amylolyticum
KEGG pathway caml00360
Organism: Caproicibacterium amylolyticum (Prokaryotes > Bacteria > Clostridia > Caproicibacterium)
Genes are placed on KEGG's reference pathway by orthology. The organism may not use every step.
Class: Metabolism > Amino acid metabolism

Reactions:
  (3S)-3-Hydroxyadipyl-CoA => 3-Oxoadipyl-CoA. (3S)-3-Hydroxyadipyl-CoA + NAD+ <=> 3-Oxoadipyl-CoA + NADH + H+ (R06941, EC 1.1.1.157). Catalysed by 3-hydroxybutyryl-CoA dehydrogenase: H6X83_06055.
  Phenylpyruvate <=> L-Phenylalanine. L-Phenylalanine + 2-Oxoglutarate <=> Phenylpyruvate + L-Glutamate (R00694, EC 2.6.1.9). Catalysed by histidinol-phosphate aminotransferase: H6X83_02395, H6X83_06930.
  D-Phenylalanine <=> Phenylpyruvate. D-Phenylalanine + 2-Oxoglutarate <=> Phenylpyruvate + D-Glutamate (R01582, EC 2.6.1.21). Catalysed by D-alanine transaminase: H6X83_02380.
  Phenethylamine <=> Phenylacetaldehyde. Phenethylamine + Oxygen + H2O <=> Phenylacetaldehyde + Ammonia + Hydrogen peroxide (R02613, EC 1.4.3.4). Catalysed by monoamine oxidase: H6X83_07895.
